# Tc2n
Organism: Rattus norvegicus (translated from human by orthology)
Evidence: text mining, prediction, high-throughput screens or automatic expansion of pathway diagrams; not curated as such by hand
Identifier: Q5M7U8

Text-mined or predicted regulation:
Transcription factors without a cited paper, each regulates transcription of Tc2n: A0A8I5ZMQ8, E2f4, Egr1, Ets1, Fos, Foxa1, Gata3, Tfap2c [PAZAR, DoRothEA confidence D]